CMP-3-deoxy-D-manno-octulosonate biosynthesis in Sphingobacterium humi

Class: Nucleotide-sugar biosynthesis. Proteins placed by automatic annotation (unreviewed entries).

Sub-pathway: CMP-3-deoxy-D-manno-octulosonate from 3-deoxy-D-manno-octulosonate and CTP
Step 1 of 1: 3-deoxy-manno-octulosonate cytidylyltransferase (EC 2.7.7.38). Genes: kdsB (GQF63_03660, A0A6N8KUG9)
  3-deoxy-alpha-D-manno-oct-2-ulosonate + CTP = CMP-3-deoxy-beta-D-manno-octulosonate + diphosphate [RHEA:23448]
